Organism: Lotus japonicus
Source: MapMan bin assignment (MapMan store resource 543)

Component GCN5/ADA4 (1):
lotjagi1g1v0714400

Component ADA2 (2):
lotjagi6g1v0024000 lotjagi6g1v0284200

Component ADA3 (4):
lotjagi3g1v0477500, lotjagi4g1v0311800, lotjagi6g1v0228500, lotjagi5g1v0345100

Component SGF29 (1):
lotjagi1g1v0612400

MapMan bin: RNA biosynthesis > RNA polymerase II-dependent transcription > transcription co-activation > SAGA complex > HAT histone acetyltransferase module
Identifier: 15.3.4.3.1
Parent bin: RNA biosynthesis > RNA polymerase II-dependent transcription > transcription co-activation > SAGA complex
Child terms with annotated genes: RNA biosynthesis > RNA polymerase II-dependent transcription > transcription co-activation > SAGA complex > HAT histone acetyltransferase module > component GCN5/ADA4 (1); RNA biosynthesis > RNA polymerase II-dependent transcription > transcription co-activation > SAGA complex > HAT histone acetyltransferase module > component ADA2 (2); RNA biosynthesis > RNA polymerase II-dependent transcription > transcription co-activation > SAGA complex > HAT histone acetyltransferase module > component ADA3 (4); RNA biosynthesis > RNA polymerase II-dependent transcription > transcription co-activation > SAGA complex > HAT histone acetyltransferase module > component SGF29 (1)
